Organism: Sorghum bicolor
Source: MapMan bin assignment (PLAZA 5.0)

Genes assigned to this bin (1):
- LOC8067191 (protein TRIGALACTOSYLDIACYLGLYCEROL 5, chloroplastic)

MapMan bin: Lipid metabolism > lipid trafficking > endoplasmic reticulum-plastid lipid transfer > lipid trafficking cofactor (TGD5)
Identifier: 5.8.2.4
Parent bin: Lipid metabolism > lipid trafficking > endoplasmic reticulum-plastid lipid transfer
